One subsystem of EMBL GEMs Streptococcus marimammalium DSM 18627, a genome-scale metabolic model of Streptococcus marimammalium DSM 18627: 3 reactions and 2 genes.
The model file names no subsystems; reactions are grouped by the subsystem or pathway that their identifiers have in BiGG, VMH, KEGG or MetaCyc, so a group may be only a fragment of its pathway.

1. Butyrate kinase, EC 2.7.2.7
   ATP + Butyrate (n-C4:0) -> ADP + Butanoyl phosphate  (cytosol)

2. Phosphate butyryltransferase, EC 2.3.1.19
   Butanoyl-CoA + Phosphate <-> CoA + Butanoyl phosphate  (cytosol)
   Genes: WP_018369684.1

3. HCO3 equilibration reaction, EC 4.2.1.1
   CO2 + H2O <-> H+ + Bicarbonate  (cytosol)
   Genes: WP_018370215.1 (can also be spontaneous)

Subsystem: Butanoate metabolism